Prephenate biosynthesis in Cordyceps javanica

Class: Metabolic intermediate biosynthesis. Proteins placed by automatic annotation (unreviewed entries).

Sub-pathway: prephenate from chorismate
Step 1 of 1: chorismate mutase (EC 5.4.99.5). Genes: IF1G_08460 (A0A545VTL0)
  chorismate = prephenate [RHEA:13897]
